A KEGG organism pathway
Organism: Azospirillum humicireducens (Prokaryotes > Bacteria > Alphaproteobacteria > Azospirillum)
Genes are placed on KEGG's reference pathway by orthology. The organism may not use every step.

## Reactions
  UDP-N-acetyl-alpha-D-glucosamine => UDP-N-acetyl-3-(1-carboxyvinyl)-D-glucosamine. Phosphoenolpyruvate + UDP-N-acetyl-alpha-D-glucosamine <=> UDP-N-acetyl-3-(1-carboxyvinyl)-D-glucosamine + Orthophosphate (R00660, EC 2.5.1.7). Catalysed by UDP-N-acetylglucosamine 1-carboxyvinyltransferase: murA (A6A40_08840).
  UDP-N-acetyl-3-(1-carboxyvinyl)-D-glucosamine => UDP-N-acetylmuramate. UDP-N-acetylmuramate + NAD+ <=> UDP-N-acetyl-3-(1-carboxyvinyl)-D-glucosamine + NADH + H+ (R03191, EC 1.3.1.98). Catalysed by UDP-N-acetylmuramate dehydrogenase: A6A40_08285.
  UDP-N-acetylmuramate => UDP-N-acetylmuramoyl-L-alanine. ATP + UDP-N-acetylmuramate + L-Alanine <=> ADP + Orthophosphate + UDP-N-acetylmuramoyl-L-alanine (R03193, EC 6.3.2.8). Catalysed by UDP-N-acetylmuramate--alanine ligase: A6A40_08280.
  UDP-N-acetylmuramoyl-L-alanine => UDP-N-acetylmuramoyl-L-alanyl-D-glutamate. ATP + UDP-N-acetylmuramoyl-L-alanine + D-Glutamate <=> ADP + Orthophosphate + UDP-N-acetylmuramoyl-L-alanyl-D-glutamate (R02783, EC 6.3.2.9). Catalysed by UDP-N-acetylmuramoylalanine--D-glutamate ligase: A6A40_08260.
  UDP-N-acetylmuramoyl-L-alanyl-gamma-D-glutamyl-L-lysine + D-Alanyl-D-alanine => UDPMurNAc(oyl-L-Ala-D-gamma-Glu-L-Lys-D-Ala-D-Ala). ATP + UDP-N-acetylmuramoyl-L-alanyl-gamma-D-glutamyl-L-lysine + D-Alanyl-D-alanine <=> ADP + Orthophosphate + UDPMurNAc(oyl-L-Ala-D-gamma-Glu-L-Lys-D-Ala-D-Ala) (R04573, EC 6.3.2.10). Catalysed by UDP-N-acetylmuramoyl-tripeptide--D-alanyl-D-alanine ligase: A6A40_08250.
  UDPMurNAc(oyl-L-Ala-D-gamma-Glu-L-Lys-D-Ala-D-Ala) + di-trans,poly-cis-Undecaprenyl phosphate => MurAc(oyl-L-Ala-D-gamma-Glu-L-Lys-D-Ala-D-Ala)-diphospho-undecaprenol. UDPMurNAc(oyl-L-Ala-D-gamma-Glu-L-Lys-D-Ala-D-Ala) + di-trans,poly-cis-Undecaprenyl phosphate <=> UMP + MurAc(oyl-L-Ala-D-gamma-Glu-L-Lys-D-Ala-D-Ala)-diphospho-undecaprenol (R05629, EC 2.7.8.13). Catalysed by phospho-N-acetylmuramoyl-pentapeptide-transferase: A6A40_08255.
  MurAc(oyl-L-Ala-D-gamma-Glu-L-Lys-D-Ala-D-Ala)-diphospho-undecaprenol => Undecaprenyl-diphospho-N-acetylmuramoyl-(N-acetylglucosamine)-L-alanyl-gamma-D-glutamyl-L-lysyl-D-alanyl-D-alanine. MurAc(oyl-L-Ala-D-gamma-Glu-L-Lys-D-Ala-D-Ala)-diphospho-undecaprenol + UDP-N-acetyl-alpha-D-glucosamine <=> Undecaprenyl-diphospho-N-acetylmuramoyl-(N-acetylglucosamine)-L-alanyl-gamma-D-glutamyl-L-lysyl-D-alanyl-D-alanine + UDP (R05662, EC 2.4.1.227). Catalysed by UDP-N-acetylglucosamine--N-acetylmuramyl-(pentapeptide) pyrophosphoryl-undecaprenol N-acetylglucosamine transferase: murG (A6A40_08270).
  UDP-N-acetylmuramoyl-L-alanyl-D-glutamate => UDP-N-acetylmuramoyl-L-alanyl-gamma-D-glutamyl-meso-2,6-diaminopimelate. ATP + UDP-N-acetylmuramoyl-L-alanyl-D-glutamate + meso-2,6-Diaminoheptanedioate <=> ADP + Orthophosphate + UDP-N-acetylmuramoyl-L-alanyl-gamma-D-glutamyl-meso-2,6-diaminopimelate (R02788, EC 6.3.2.13). Catalysed by UDP-N-acetylmuramoyl-L-alanyl-D-glutamate--2,6-diaminopimelate ligase: A6A40_08245.
  UDP-N-acetylmuramoyl-L-alanyl-gamma-D-glutamyl-meso-2,6-diaminopimelate + D-Alanyl-D-alanine => UDP-N-acetylmuramoyl-L-alanyl-D-glutamyl-6-carboxy-L-lysyl-D-alanyl-D-alanine. ATP + UDP-N-acetylmuramoyl-L-alanyl-gamma-D-glutamyl-meso-2,6-diaminopimelate + D-Alanyl-D-alanine <=> ADP + Orthophosphate + UDP-N-acetylmuramoyl-L-alanyl-D-glutamyl-6-carboxy-L-lysyl-D-alanyl-D-alanine (R04617, EC 6.3.2.10). Catalysed by UDP-N-acetylmuramoyl-tripeptide--D-alanyl-D-alanine ligase: A6A40_08250.
  UDP-N-acetylmuramoyl-L-alanyl-D-glutamyl-6-carboxy-L-lysyl-D-alanyl-D-alanine + di-trans,poly-cis-Undecaprenyl phosphate => Undecaprenyl-diphospho-N-acetylmuramoyl-L-alanyl-D-glutamyl-meso-2,6-diaminopimeloyl-D-alanyl-D-alanine. UDP-N-acetylmuramoyl-L-alanyl-D-glutamyl-6-carboxy-L-lysyl-D-alanyl-D-alanine + di-trans,poly-cis-Undecaprenyl phosphate <=> UMP + Undecaprenyl-diphospho-N-acetylmuramoyl-L-alanyl-D-glutamyl-meso-2,6-diaminopimeloyl-D-alanyl-D-alanine (R05630, EC 2.7.8.13). Catalysed by phospho-N-acetylmuramoyl-pentapeptide-transferase: A6A40_08255.
  Undecaprenyl-diphospho-N-acetylmuramoyl-L-alanyl-D-glutamyl-meso-2,6-diaminopimeloyl-D-alanyl-D-alanine => Undecaprenyl-diphospho-N-acetylmuramoyl-(N-acetylglucosamine)-L-alanyl-D-glutamyl-meso-2,6-diaminopimeloyl-D-alanyl-D-alanine. Undecaprenyl-diphospho-N-acetylmuramoyl-L-alanyl-D-glutamyl-meso-2,6-diaminopimeloyl-D-alanyl-D-alanine + UDP-N-acetyl-alpha-D-glucosamine <=> Undecaprenyl-diphospho-N-acetylmuramoyl-(N-acetylglucosamine)-L-alanyl-D-glutamyl-meso-2,6-diaminopimeloyl-D-alanyl-D-alanine + UDP (R05032, EC 2.4.1.227). Catalysed by UDP-N-acetylglucosamine--N-acetylmuramyl-(pentapeptide) pyrophosphoryl-undecaprenol N-acetylglucosamine transferase: murG.
  UDP-N-acetyl-3-(1-carboxyvinyl)-D-glucosamine => UDP-N-acetylmuramate. UDP-N-acetylmuramate + NADP+ <=> UDP-N-acetyl-3-(1-carboxyvinyl)-D-glucosamine + NADPH + H+ (R03192, EC 1.3.1.98). Catalysed by UDP-N-acetylmuramate dehydrogenase: A6A40_08285.
  D-Alanine <=> D-Alanyl-D-alanine. ATP + 2 D-Alanine <=> ADP + Orthophosphate + D-Alanyl-D-alanine (R01150, EC 6.3.2.4). Catalysed by D-alanine-D-alanine ligase: A6A40_08290.
  trans,trans-Farnesyl diphosphate => di-trans,poly-cis-Undecaprenyl diphosphate. trans,trans-Farnesyl diphosphate + 8 Isopentenyl diphosphate <=> di-trans,poly-cis-Undecaprenyl diphosphate + 8 Diphosphate (R06447, EC 2.5.1.31). Catalysed by undecaprenyl diphosphate synthase: A6A40_04545.
  di-trans,poly-cis-Undecaprenyl diphosphate => di-trans,poly-cis-Undecaprenyl phosphate. di-trans,poly-cis-Undecaprenyl diphosphate + H2O <=> di-trans,poly-cis-Undecaprenyl phosphate + Orthophosphate (R05627, EC 3.6.1.27). Catalysed by undecaprenyl-diphosphatase: A6A40_11510.

## Other genes on the map
  A6A40_09930: monofunctional biosynthetic peptidoglycan transglycosylase [K03814; EC 2.4.99.28]
  A6A40_00060: PBP1A family penicillin-binding protein [K05366; EC 2.4.99.28, 3.4.16.4]
  A6A40_01605: penicillin-binding protein 1A [K05366; EC 2.4.99.28, 3.4.16.4]
  pbpC (A6A40_06525): penicillin-binding protein 1C [K05367; EC 2.4.99.28]
  A6A40_08265: cell division protein FtsW [K03588; EC 2.4.99.28]
  A6A40_20170: rod shape-determining protein RodA [K05837; EC 2.4.99.28]
  mrdA (A6A40_08720): penicillin-binding protein 2 [K05515; EC 3.4.16.4]
  A6A40_08240: penicillin-binding protein 2 [K03587; EC 3.4.16.4]
  A6A40_02500: D-alanyl-D-alanine carboxypeptidase [K07258; EC 3.4.16.4]
  A6A40_07270: D-alanyl-D-alanine carboxypeptidase [K07258; EC 3.4.16.4]
  A6A40_25560: D-alanyl-D-alanine carboxypeptidase [K07259; EC 3.4.16.4, 3.4.21.-]

## Compounds on the reference map, across all species
UDP-N-acetyl-alpha-D-glucosamine; D-Alanine; trans,trans-Farnesyl diphosphate; UDP-N-acetylmuramoyl-L-alanyl-D-glutamate; D-Alanyl-D-alanine; UDP-N-acetylmuramate; UDP-N-acetylmuramoyl-L-alanine; di-trans,poly-cis-Undecaprenyl diphosphate; UDP-N-acetyl-3-(1-carboxyvinyl)-D-glucosamine; UDPMurNAc(oyl-L-Ala-D-gamma-Glu-L-Lys-D-Ala-D-Ala); MurAc(oyl-L-Ala-D-gamma-Glu-L-Lys-D-Ala-D-Ala)-diphospho-undecaprenol; UDP-N-acetylmuramoyl-L-alanyl-gamma-D-glutamyl-meso-2,6-diaminopimelate; UDP-N-acetylmuramoyl-L-alanyl-D-glutamyl-6-carboxy-L-lysyl-D-alanyl-D-alanine; UDP-N-acetylmuramoyl-L-alanyl-gamma-D-glutamyl-L-lysine; Undecaprenyl-diphospho-N-acetylmuramoyl-(N-acetylglucosamine)-L-alanyl-gamma-D-glutamyl-L-lysyl-D-alanyl-D-alanine; Undecaprenyl-diphospho-N-acetylmuramoyl-(N-acetylglucosamine)-L-alanyl-D-isoglutaminyl-L-lysyl-D-alanyl-D-alanine; Undecaprenyl-diphospho-N-acetylmuramoyl-(N-acetylglucosamine)-L-alanyl-D-isoglutaminyl-L-lysyl-(glycyl)5-D-alanyl-D-alanine; Crosslinked peptidoglycan; Undecaprenyl-diphospho-N-acetylmuramoyl-L-alanyl-D-glutamyl-meso-2,6-diaminopimeloyl-D-alanyl-D-alanine; Undecaprenyl-diphospho-N-acetylmuramoyl-(N-acetylglucosamine)-L-alanyl-D-glutamyl-meso-2,6-diaminopimeloyl-D-alanyl-D-alanine; Undecaprenyl-diphospho-N-acetylmuramoyl-(N-acetylglucosamine)-L-alanyl-D-isoglutaminyl-L-lysyl-(glycyl)-D-alanyl-D-alanine; Undecaprenyl-diphospho-N-acetylmuramoyl-(N-acetylglucosamine)-L-alanyl-D-isoglutaminyl-L-lysyl-(glycyl)3-D-alanyl-D-alanine; Undecaprenyl-diphospho-N-acetylmuramoyl-(N-acetylglucosamine)-L-alanyl-gamma-D-glutamyl-L-lysyl-(L-alanyl-L-alanyl)-D-alanyl-D-alanine; Undecaprenyl-diphospho-N-acetylmuramoyl-(N-acetylglucosamine)-L-alanyl-gamma-D-glutamyl-L-lysyl-(L-alanyl)-D-alanyl-D-alanine; di-trans,poly-cis-Undecaprenyl phosphate; di-trans,poly-cis-Undecaprenol; UDP-N-acetyl-alpha-D-muramoyl-L-alanyl-L-glutamate

This pathway is Peptidoglycan biosynthesis - Azospirillum humicireducens.
KEGG pathway ahu00550
Class: Metabolism > Glycan biosynthesis and metabolism

Peptidoglycan is a macromolecule made of long aminosugar strands cross-linked by short peptides. It forms the cell wall in bacteria surrounding the cytoplasmic membrane. The glycan strands are typically comprised of repeating N-acetylglucosamine (GlcNAc) and N-acetylmuramic acid (MurNAc) disaccharides. Each MurNAc is linked to a peptide of three to five amino acid residues. Disaccharide subunits are first assembled on the cytoplasmic side of the bacterial membrane on a polyisoprenoid anchor (lipid I and II). Polymerization of disaccharide subunits by transglycosylases and cross-linking of glycan strands by transpeptidases occur on the other side of the membrane. Bacterial cell wall biosynthesis inhibitors form a major class of antibiotics.

## Related pathways
  D-Amino acid metabolism; Amino sugar and nucleotide sugar metabolism; Terpenoid backbone biosynthesis
